One subsystem of AGORA2 Paenisporosarcina sp TG 14, a genome-scale metabolic model of Paenisporosarcina sp TG 14, version 2.01: 8 reactions and 6 genes.
Reactions are grouped by the subsystem they have in other AGORA2 strains.

1. 5aizc decarboxylase, EC 4.1.1.21
   5-amino-1-(5-phospho-D-ribosyl)imidazole-4-carboxylate + H+ => 5-amino-1-(5-phospho-D-ribosyl)imidazole + CO2  (cytoplasm)
   Genes: (C406_RS0116190 and C406_RS0116195) or C406_RS0116195 or C406_RS0116190
   MetaNetX MNXR81638

2. 5-Nucleotidase (IMP), EC 3.1.3.5, 3.1.3.99
   H2O + IMP => Inosine + phosphate  (cytoplasm)
   Genes: C406_RS0117080 or C406_RS19870
   Rhea 27721; KEGG R01126; MetaNetX MNXR102030

3. Purine-Nucleoside Phosphorylase (Inosine), EC 2.4.2.1, 2.4.2.15
   Inosine + phosphate <=> Hypoxanthine + alpha-D-Ribose 1-phosphate  (cytoplasm)
   Genes: C406_RS0100680
   Rhea 27649; KEGG R01863; MetaNetX MNXR103347

4. Purine-Nucleoside Phosphorylase (Deoxyinosine), EC 2.4.2.1, 2.4.2.4
   Deoxyinosine + phosphate <=> 2-Deoxy-D-ribose 1-phosphate + Hypoxanthine  (cytoplasm)
   Genes: C406_RS0100680
   Rhea 27753; KEGG R02748; MetaNetX MNXR103348

5. Purine-Nucleoside Phosphorylase (Deoxyadenosine), EC 2.4.2.1
   2-deoxyadenosine + phosphate <=> 2-Deoxy-D-ribose 1-phosphate + Adenine  (cytoplasm)
   Genes: C406_RS0100680
   Rhea 27745; KEGG R02557; MetaNetX MNXR103344

6. Purine-Nucleoside Phosphorylase (Deoxyguanosine), EC 2.4.2.1, 2.4.2.4
   Deoxyguanosine + phosphate <=> 2-Deoxy-D-ribose 1-phosphate + Guanine  (cytoplasm)
   Genes: C406_RS0100680
   Rhea 27741; KEGG R01969; MetaNetX MNXR103346

7. Purine-Nucleoside Phosphorylase (Guanosine), EC 2.4.2.1, 2.4.2.15
   Guanosine + phosphate <=> Guanine + alpha-D-Ribose 1-phosphate  (cytoplasm)
   Genes: C406_RS0100680
   Rhea 13236; KEGG R02147; MetaNetX MNXR103345

8. Xanthine phosphoribosyltransferase, reversible, EC 2.4.2.22, 2.4.2.8
   Diphosphate + Xanthosine 5-phosphate <=> 5-Phospho-alpha-D-ribose 1-diphosphate + Xanthine  (cytoplasm)
   Genes: C406_RS0118280
   MetaNetX MNXR70076

Genes: C406_RS0116190, C406_RS0116195, C406_RS0117080, C406_RS19870, C406_RS0100680, C406_RS0118280

Subsystem: Purine catabolism